A KEGG organism pathway
Organism: Boseongicola sp. MH-Pat-all_autometa_1-3 (Prokaryotes > Bacteria > Alphaproteobacteria > Boseongicola)
Projected from a reference pathway through KEGG orthologs, so not all of it need apply to this organism.
Only part of this genome's gene assignments is listed here.

[Reactions]
  Acetyl-CoA => Malonyl-CoA. ATP + Acetyl-CoA + HCO3- <=> ADP + Orthophosphate + Malonyl-CoA (R00742, EC 6.4.1.2). Catalysed by acetyl-CoA carboxylase, biotin carboxylase subunit: accC (GKR98_08115); acetyl-CoA carboxylase carboxyl transferase subunit alpha: GKR98_15960; acetyl-CoA carboxylase biotin carboxyl carrier protein: accB (GKR98_08110).
  (S)-Methylmalonyl-CoA => (R)-Methylmalonyl-CoA. (R)-Methylmalonyl-CoA <=> (S)-Methylmalonyl-CoA (R02765, EC 5.1.99.1). Catalysed by methylmalonyl-CoA/ethylmalonyl-CoA epimerase: mce (GKR98_07130).
  (R)-Methylmalonyl-CoA <=> Succinyl-CoA (R00833, EC 5.4.99.2). Catalysed by methylmalonyl-CoA mutase: scpA (GKR98_01875).
  Succinate <=> Fumarate. Quinone + Succinate <=> Hydroquinone + Fumarate (R02164, EC 1.3.5.1). Catalysed by succinate dehydrogenase flavoprotein subunit: GKR98_08700; succinate dehydrogenase iron-sulfur subunit: sdhB (GKR98_08680); succinate dehydrogenase cytochrome b subunit: sdhC (GKR98_08710); succinate dehydrogenase membrane anchor subunit: sdhD (GKR98_08705).
  Fumarate <=> (S)-Malate. (S)-Malate <=> Fumarate + H2O (R01082, EC 4.2.1.2). Catalysed by fumarate hydratase, class II: fumC (GKR98_05675).
  Pyruvate => Phosphoenolpyruvate. ATP + Pyruvate + Orthophosphate <=> AMP + Phosphoenolpyruvate + Diphosphate (R00206, EC 2.7.9.1). Catalysed by pyruvate, orthophosphate dikinase: GKR98_16885.
  Oxaloacetate => (S)-Malate. (S)-Malate + NAD+ <=> Oxaloacetate + NADH + H+ (R00342, EC 1.1.1.37). Catalysed by malate dehydrogenase: mdh (GKR98_08740).
  Succinate => Succinyl-CoA. ATP + Succinate + CoA <=> ADP + Orthophosphate + Succinyl-CoA (R00405, EC 6.2.1.5). Catalysed by succinyl-CoA synthetase alpha subunit: sucD (GKR98_08765); succinyl-CoA synthetase beta subunit: sucC (GKR98_08755).
  Isocitrate => cis-Aconitate. Isocitrate <=> cis-Aconitate + H2O (R01900, EC 4.2.1.3). Catalysed by aconitate hydratase A / 2-methylisocitrate dehydratase: acnA (GKR98_01495), acnA (GKR98_04000).
  cis-Aconitate => Citrate. Citrate <=> cis-Aconitate + H2O (R01325, EC 4.2.1.3). Catalysed by aconitate hydratase A / 2-methylisocitrate dehydratase: acnA.
  10-Formyltetrahydrofolate => 5,10-Methenyltetrahydrofolate. 5,10-Methenyltetrahydrofolate + H2O <=> 10-Formyltetrahydrofolate + H+ (R01655, EC 3.5.4.9). Catalysed by methylenetetrahydrofolate dehydrogenase (NADP+) / methenyltetrahydrofolate cyclohydrolase: folD (GKR98_06540).
  5,10-Methenyltetrahydrofolate => 5,10-Methylenetetrahydrofolate. 5,10-Methylenetetrahydrofolate + NADP+ <=> 5,10-Methenyltetrahydrofolate + NADPH (R01220, EC 1.5.1.5). Catalysed by methylenetetrahydrofolate dehydrogenase (NADP+) / methenyltetrahydrofolate cyclohydrolase: folD.
  Acetyl-CoA <=> Acetyl phosphate. Acetyl-CoA + Orthophosphate <=> CoA + Acetyl phosphate (R00230, EC 2.3.1.8). Catalysed by phosphate acetyltransferase: pta (GKR98_02825).
  Acetate => Acetyl-CoA. ATP + Acetate + CoA <=> AMP + Diphosphate + Acetyl-CoA (R00235, EC 6.2.1.1). Catalysed by acetyl-CoA synthetase: acs (GKR98_08040).

The pathway described above: Carbon fixation pathways in prokaryotes - Boseongicola sp. MH-Pat-all_autometa_1-3
KEGG pathway bosg00720
Class: Metabolism > Energy metabolism
